MapMan bin: RNA biosynthesis > transcriptional regulation > Homeobox  transcription factor superfamily > transcription factor (BEL)
Species: Eragrostis curvula
Database: MapMan bin assignment (PLAZA 5.0)
Identifier: 15.5.3.5
Parent bin: RNA biosynthesis > transcriptional regulation > Homeobox  transcription factor superfamily

Genes assigned to this bin (15):
EJB05_46658, EJB05_04717, EJB05_41269, EJB05_07911, EJB05_05190, EJB05_05193, EJB05_41279, EJB05_35815, EJB05_29338, EJB05_24927, EJB05_18442, EJB05_00053, EJB05_08197, EJB05_23600, EJB05_46643
